A KEGG organism pathway
Organism: Mucilaginibacter ginsenosidivorax (Prokaryotes > Bacteria > Bacteroidota > Mucilaginibacter)
The steps and any description are KEGG's general ones. This genome's genes are matched to them by orthology.

Reaction sequence 1:
1. alpha-D-Glucose => alpha-D-Glucose 6-phosphate. Polyphosphate + alpha-D-Glucose <=> Polyphosphate + alpha-D-Glucose 6-phosphate (R02189, EC 2.7.1.63). Catalysed by polyphosphate glucokinase: FSB76_16250.
2. alpha-D-Glucose 6-phosphate <=> D-Fructose 6-phosphate (R13199, EC 5.3.1.9). Catalysed by glucose-6-phosphate isomerase: FSB76_09035.
3. D-Fructose 6-phosphate => D-Fructose 1,6-bisphosphate. ATP + D-Fructose 6-phosphate <=> ADP + D-Fructose 1,6-bisphosphate (R00756, EC 2.7.1.11). Catalysed by 6-phosphofructokinase 1: pfkA (FSB76_13155), pfkA (FSB76_20830).
4. D-Fructose 1,6-bisphosphate <=> Glycerone phosphate + D-Glyceraldehyde 3-phosphate (R01068, EC 4.1.2.13). Catalysed by fructose-bisphosphate aldolase, class I: FSB76_27845; fructose-bisphosphate aldolase, class II: fbaA (FSB76_30550).
5. Glycerone phosphate <=> D-Glyceraldehyde 3-phosphate. D-Glyceraldehyde 3-phosphate <=> Glycerone phosphate (R01015, EC 5.3.1.1). Catalysed by triosephosphate isomerase (TIM): FSB76_28715.
6. D-Glyceraldehyde 3-phosphate <=> 3-Phospho-D-glyceroyl phosphate. D-Glyceraldehyde 3-phosphate + Orthophosphate + NAD+ <=> 3-Phospho-D-glyceroyl phosphate + NADH + H+ (R01061, EC 1.2.1.12). Catalysed by glyceraldehyde 3-phosphate dehydrogenase (phosphorylating): gap (FSB76_19095), gap (FSB76_20820), gap (FSB76_24220).
7. 3-Phospho-D-glyceroyl phosphate <=> 3-Phospho-D-glycerate. ATP + 3-Phospho-D-glycerate <=> ADP + 3-Phospho-D-glyceroyl phosphate (R01512, EC 2.7.2.3). Catalysed by phosphoglycerate kinase: FSB76_19110.
8. 3-Phospho-D-glycerate <=> 2-Phospho-D-glycerate. 2-Phospho-D-glycerate <=> 3-Phospho-D-glycerate (R01518, EC 5.4.2.11, 5.4.2.12). Catalysed by 2,3-bisphosphoglycerate-dependent phosphoglycerate mutase: gpmA (FSB76_30530); 2,3-bisphosphoglycerate-independent phosphoglycerate mutase: FSB76_06335.
9. 2-Phospho-D-glycerate <=> Phosphoenolpyruvate. 2-Phospho-D-glycerate <=> Phosphoenolpyruvate + H2O (R00658, EC 4.2.1.11). Catalysed by enolase 1/2/3: FSB76_22875.
10. Phosphoenolpyruvate => Pyruvate. ATP + Pyruvate <=> ADP + Phosphoenolpyruvate (R00200, EC 2.7.1.40). Catalysed by pyruvate kinase: pyk (FSB76_15260).

Reaction sequence 2:
1. Pyruvate + Thiamin diphosphate => 2-(alpha-Hydroxyethyl)thiamine diphosphate. Pyruvate + Thiamin diphosphate <=> 2-(alpha-Hydroxyethyl)thiamine diphosphate + CO2 (R00014, EC 1.2.4.1). Catalysed by pyruvate dehydrogenase E1 component subunit alpha: pdhA (FSB76_11440); pyruvate dehydrogenase E1 component subunit beta: FSB76_13410.
2. 2-(alpha-Hydroxyethyl)thiamine diphosphate + Enzyme N6-(lipoyl)lysine <=> [Dihydrolipoyllysine-residue acetyltransferase] S-acetyldihydrolipoyllysine + Thiamin diphosphate (R03270, EC 1.2.4.1). Catalysed by pyruvate dehydrogenase E1 component subunit alpha: pdhA; pyruvate dehydrogenase E1 component subunit beta: FSB76_13410.
3. [Dihydrolipoyllysine-residue acetyltransferase] S-acetyldihydrolipoyllysine <=> Acetyl-CoA + Enzyme N6-(dihydrolipoyl)lysine. Acetyl-CoA + Enzyme N6-(dihydrolipoyl)lysine <=> CoA + [Dihydrolipoyllysine-residue acetyltransferase] S-acetyldihydrolipoyllysine (R02569, EC 2.3.1.12). Catalysed by pyruvate dehydrogenase E2 component (dihydrolipoyllysine-residue acetyltransferase): FSB76_11435.
Alternative to steps 1-3: Pyruvate => Acetyl-CoA. Pyruvate + CoA + NAD+ <=> Acetyl-CoA + CO2 + NADH + H+ (R00209, EC 1.2.1.104). Catalysed by pyruvate dehydrogenase E1 component subunit alpha: pdhA; pyruvate dehydrogenase E1 component subunit beta: FSB76_13410; dihydrolipoyl dehydrogenase: lpdA (FSB76_08505), lpdA (FSB76_25840); pyruvate dehydrogenase E2 component (dihydrolipoyllysine-residue acetyltransferase): FSB76_11435.
4. Enzyme N6-(dihydrolipoyl)lysine <=> Enzyme N6-(lipoyl)lysine. Enzyme N6-(dihydrolipoyl)lysine + NAD+ <=> Enzyme N6-(lipoyl)lysine + NADH + H+ (R07618, EC 1.8.1.4). Catalysed by dihydrolipoyl dehydrogenase: lpdA.

Further reactions:
D-Fructose 1,6-bisphosphate => D-Fructose 6-phosphate. D-Fructose 1,6-bisphosphate + H2O <=> D-Fructose 6-phosphate + Orthophosphate (R00762, EC 3.1.3.11). Catalysed by fructose-1,6-bisphosphatase I: FSB76_04265.
alpha-D-Glucose <=> beta-D-Glucose (R01602, EC 5.1.3.3). Catalysed by aldose 1-epimerase: FSB76_17985, FSB76_26180, FSB76_27060, FSB76_29315.
beta-D-Glucose => beta-D-Glucose 6-phosphate. Polyphosphate + beta-D-Glucose <=> Polyphosphate + beta-D-Glucose 6-phosphate (R02187, EC 2.7.1.63). Catalysed by polyphosphate glucokinase: FSB76_16250.
alpha-D-Glucose 6-phosphate <=> beta-D-Glucose 6-phosphate (R02739, EC 5.3.1.9). Catalysed by glucose-6-phosphate isomerase: FSB76_09035.
alpha-D-Glucose 6-phosphate <=> beta-D-Fructose 6-phosphate (R02740, EC 5.3.1.9). Catalysed by glucose-6-phosphate isomerase: FSB76_09035.
D-Glyceraldehyde 3-phosphate => 3-Phospho-D-glycerate. D-Glyceraldehyde 3-phosphate + NADP+ + H2O <=> 3-Phospho-D-glycerate + NADPH + H+ (R01058, EC 1.2.1.9). Catalysed by glyceraldehyde-3-phosphate dehydrogenase (NADP+): FSB76_11735.
2,3-Bisphospho-D-glycerate => 2-Phospho-D-glycerate. 2,3-Bisphospho-D-glycerate + H2O <=> 2-Phospho-D-glycerate + Orthophosphate (R09532, EC 3.1.3.80). Catalysed by multiple inositol-polyphosphate phosphatase / 2,3-bisphosphoglycerate 3-phosphatase: FSB76_06585.
Acetate => Acetyl-CoA. ATP + Acetate + CoA <=> AMP + Diphosphate + Acetyl-CoA (R00235, EC 6.2.1.1). Catalysed by acetyl-CoA synthetase: acs (FSB76_17875).
Acetaldehyde <=> Acetate. Acetaldehyde + NADP+ + H2O <=> Acetate + NADPH + H+ (R00711, EC 1.2.1.-). Catalysed by aldehyde dehydrogenase: FSB76_05275.
Ethanol <=> Acetaldehyde. Ethanol + NADP+ <=> Acetaldehyde + NADPH + H+ (R00746, EC 1.1.1.2). Catalysed by alcohol/geraniol dehydrogenase (NADP+): FSB76_02015; alcohol dehydrogenase (NADP+): FSB76_14640, FSB76_20595.
Ethanol <=> Acetaldehyde. Ethanol + NAD+ <=> Acetaldehyde + NADH + H+ (R00754, EC 1.1.1.1). Catalysed by S-(hydroxymethyl)glutathione dehydrogenase / alcohol dehydrogenase: FSB76_01850; alcohol dehydrogenase, propanol-preferring: FSB76_00755, adhP (FSB76_27720).
D-Glucose 1-phosphate => alpha-D-Glucose. D-Glucose 1-phosphate + H2O <=> alpha-D-Glucose + Orthophosphate (R00947, EC 3.1.3.10). Catalysed by glucose-1-phosphatase: FSB76_29215.
D-Glucose 1-phosphate <=> alpha-D-Glucose 6-phosphate (R00959, EC 5.4.2.2). Catalysed by phosphoglucomutase: FSB76_29020.

This pathway is Glycolysis / Gluconeogenesis - Mucilaginibacter ginsenosidivorax.
KEGG pathway mgk00010
Class: Metabolism > Carbohydrate metabolism

Modules complete in this genome:
Glycolysis, core module involving three-carbon compounds (M00002)
Glycolysis (Embden-Meyerhof pathway), glucose => pyruvate (M00001)
Pyruvate oxidation, pyruvate => acetyl-CoA (M00307)
